Organism: Mucilaginibacter gotjawali SA3-7, genome GCF_002355435.1 (Bacteroidota); 21 of 26 orthologous groups of one pathway present.

- AlaS, Alanyl-tRNA synthetase (COG0013; EC 6.1.1.7): MgSA37_RS12770 (WP_096352403.1, 914 aa)
  tRNA(Ala) + L-alanine + ATP = L-alanyl-tRNA(Ala) + AMP + diphosphate
- AsnS, Aspartyl/asparaginyl-tRNA synthetase (COG0017; EC 6.1.1.22): MgSA37_RS26650 (WP_096356704.1, 482 aa)
  tRNA(Asn) + L-asparagine + ATP = L-asparaginyl-tRNA(Asn) + AMP + diphosphate + H(+)
- ArgS, Arginyl-tRNA synthetase (COG0018; EC 6.1.1.19): MgSA37_RS13035 (WP_096352475.1, 589 aa)
  tRNA(Arg) + L-arginine + ATP = L-arginyl-tRNA(Arg) + AMP + diphosphate
- AspS, Aspartyl-tRNA synthetase (COG0173; EC 6.1.1.12): MgSA37_RS25645 (WP_096356355.1, 581 aa)
  tRNA(Asp) + L-aspartate + ATP = L-aspartyl-tRNA(Asp) + AMP + diphosphate
- CysS, Cysteinyl-tRNA synthetase (COG0215; EC 6.1.1.16): MgSA37_RS08285 (WP_096351134.1, 487 aa)
  tRNA(Cys) + L-cysteine + ATP = L-cysteinyl-tRNA(Cys) + AMP + diphosphate
- GatA, Asp-tRNAAsn/Glu-tRNAGln amidotransferase A subunit or related amidase (COG0154; EC 6.3.5.7): MgSA37_RS19415 (WP_096354255.1, 539 aa), MgSA37_RS21080 (WP_096354756.1, 474 aa), MgSA37_RS24260 (WP_096355850.1, 547 aa)
  L-glutamyl-tRNA(Gln) + L-glutamine + ATP + H2O = L-glutaminyl-tRNA(Gln) + L-glutamate + ADP + phosphate + H(+)
- GatB, Asp-tRNAAsn/Glu-tRNAGln amidotransferase B subunit (COG0064): MgSA37_RS12775 (WP_096352405.1, 489 aa)
- GatC, Asp-tRNAAsn/Glu-tRNAGln amidotransferase C subunit (COG0721): MgSA37_RS16505 (WP_096353445.1, 103 aa)
- GRS1, Glycyl-tRNA synthetase (COG0423; EC 6.1.1.14): MgSA37_RS18240 (WP_096353937.1, 493 aa)
  tRNA(Gly) + glycine + ATP = glycyl-tRNA(Gly) + AMP + diphosphate
- HisS, Histidyl-tRNA synthetase (COG0124; EC 6.1.1.21): MgSA37_RS26225 (WP_096356555.1, 462 aa)
  tRNA(His) + L-histidine + ATP = L-histidyl-tRNA(His) + AMP + diphosphate + H(+)
- IleS, Isoleucyl-tRNA synthetase (COG0060; EC 6.1.1.5): MgSA37_RS26075 (WP_096356506.1, 1137 aa)
  tRNA(Ile) + L-isoleucine + ATP = L-isoleucyl-tRNA(Ile) + AMP + diphosphate
- LeuS, Leucyl-tRNA synthetase (COG0495; EC 6.1.1.4): MgSA37_RS20055 (WP_317046596.1, 781 aa), MgSA37_RS29205 (WP_172885274.1, 227 aa)
  tRNA(Leu) + L-leucine + ATP = L-leucyl-tRNA(Leu) + AMP + diphosphate
- LysU, Lysyl-tRNA synthetase (class II) (COG1190; EC 6.1.1.6): MgSA37_RS10150 (WP_096351669.1, 573 aa)
  tRNA(Lys) + L-lysine + ATP = L-lysyl-tRNA(Lys) + AMP + diphosphate
- MetG, Methionyl-tRNA synthetase (COG0143; EC 6.1.1.10): MgSA37_RS25065 (WP_096356145.1, 690 aa)
  tRNA(Met) + L-methionine + ATP = L-methionyl-tRNA(Met) + AMP + diphosphate
- PheS, Phenylalanyl-tRNA synthetase alpha subunit (COG0016; EC 6.1.1.20): MgSA37_RS07160 (WP_096350791.1, 344 aa)
  tRNA(Phe) + L-phenylalanine + ATP = L-phenylalanyl-tRNA(Phe) + AMP + diphosphate + H(+)
- ProS, Prolyl-tRNA synthetase (COG0442; EC 6.1.1.15): MgSA37_RS14085 (WP_096357497.1, 490 aa)
  tRNA(Pro) + L-proline + ATP = L-prolyl-tRNA(Pro) + AMP + diphosphate
- SerS, Seryl-tRNA synthetase (COG0172; EC 6.1.1.11): MgSA37_RS21905 (WP_096355019.1, 423 aa)
  (1) tRNA(Ser) + L-serine + ATP = L-seryl-tRNA(Ser) + AMP + diphosphate + H(+). (2) tRNA(Sec) + L-serine + ATP = L-seryl-tRNA(Sec) + AMP + diphosphate + H(+)
- TrpS, Tryptophanyl-tRNA synthetase (COG0180; EC 6.1.1.2): MgSA37_RS16520 (WP_096353451.1, 331 aa)
  tRNA(Trp) + L-tryptophan + ATP = L-tryptophyl-tRNA(Trp) + AMP + diphosphate + H(+)
- TyrS, Tyrosyl-tRNA synthetase (COG0162; EC 6.1.1.1): MgSA37_RS07360 (WP_096350855.1, 427 aa)
  tRNA(Tyr) + L-tyrosine + ATP = L-tyrosyl-tRNA(Tyr) + AMP + diphosphate + H(+)
- ThrS, Threonyl-tRNA synthetase (COG0441; EC 6.1.1.3): MgSA37_RS14370 (WP_096352845.1, 641 aa)
  tRNA(Thr) + L-threonine + ATP = L-threonyl-tRNA(Thr) + AMP + diphosphate + H(+)
- ValS, Valyl-tRNA synthetase (COG0525; EC 6.1.1.9): MgSA37_RS18330 (WP_096353961.1, 888 aa)
  tRNA(Val) + L-valine + ATP = L-valyl-tRNA(Val) + AMP + diphosphate
Not found in this genome: GlyS (COG0751), GlyQ (COG0752), LysS (COG1384), PheT (COG0072), SepRS (COG2024)

Pathway or system: Aminoacyl-tRNA synthetases.
